Primary immunodeficiency - Neomonachus schauinslandi (Hawaiian monk seal)
KEGG pathway nsu05340
Organism: Neomonachus schauinslandi (Hawaiian monk seal) (Eukaryotes > Animals > Mammals > Carnivora)
Projected from a reference pathway through KEGG orthologs, so not all of it need apply to this organism.
Class: Human Diseases > Immune disease

[Genes]
  ADA (110579460): adenosine deaminase [K01488; EC 3.5.4.4]
  CD40 (110579528): tumor necrosis factor receptor superfamily member 5 isoform X1 [K03160]
  CD40LG (110575677): CD40 ligand [K03161]
  110590481: uracil-DNA glycosylase [K03648; EC 3.2.2.27]
  UNG (110592558): uracil-DNA glycosylase [K03648; EC 3.2.2.27]
  IL2RG (110572174): cytokine receptor common subunit gamma [K05070]
  IL7R (110586033): interleukin-7 receptor subunit alpha isoform X1 [K05072]
  TNFRSF13B (110584635): tumor necrosis factor receptor superfamily member 13B [K05150]
  TNFRSF13C (110578227): tumor necrosis factor receptor superfamily member 13C [K05151]
  TAP1 (110575563): antigen peptide transporter 1 isoform X1 [K05653; EC 7.4.2.14]
  TAP2 (110575561): antigen peptide transporter 2 [K05654; EC 7.4.2.14]
  LCK (110574851): tyrosine-protein kinase Lck isoform X1 [K05856; EC 2.7.10.2]
  CD3D (110586281): T-cell surface glycoprotein CD3 delta chain isoform X1 [K06450]
  CD3E (110586253): T-cell surface glycoprotein CD3 epsilon chain [K06451]
  CD4 (110580959): T-cell surface glycoprotein CD4 [K06454]
  CD8A (110587368): LOW QUALITY PROTEIN: T-cell surface glycoprotein CD8 alpha chain [K06458]
  CD8B (110587329): T-cell surface glycoprotein CD8 beta chain [K06459]
  CD19 (110589861): B-lymphocyte antigen CD19 [K06465]
  PTPRC (110573871): receptor-type tyrosine-protein phosphatase C [K06478; EC 3.1.3.48]
  CD79A (110582282): B-cell antigen receptor complex-associated protein alpha chain isoform X1 [K06506]
  110580015: immunoglobulin lambda-1 light chain-like [K06554]
  ICOS (110592274): inducible T-cell costimulator [K06713]
  IKBKG (110574194): NF-kappa-B essential modulator [K07210]
  110590429: tyrosine-protein kinase ZAP-70 [K07360; EC 2.7.10.2]
  BTK (110585603): tyrosine-protein kinase BTK isoform X1 [K07370; EC 2.7.10.2]
  BLNK (110589462): B-cell linker protein isoform X1 [K07371]
  CIITA (110587829): MHC class II transactivator [K08060; EC 2.7.11.1]
  RFX5 (110578512): regulatory factor X 5 [K08061]
  RFXANK (110574395): regulatory factor X-associated ankyrin-containing protein [K08062]
  RFXAP (110570217): regulatory factor X-associated protein [K08063]
  AIRE (110571077): autoimmune regulator [K10603]
  RAG1 (110575730): V(D)J recombination-activating protein 1 [K10628; EC 2.3.2.27]
  DCLRE1C (110586580): DNA cross-link repair 1C protein [K10887; EC 3.1.-.-]
  RAG2 (110575731): recombination-activating protein 2 [K10988]
  AICDA (110580728): activation-induced cytidine deaminase [K10989; EC 3.5.4.38]
  JAK3 (110574431): tyrosine-protein kinase JAK3 [K11218; EC 2.7.10.2]
  ORAI1 (110588243): calcium release-activated calcium channel protein 1 isoform X1 [K16056]
